G protein signaling
Equus caballus pathway, WikiPathways WP35
This pathway was inferred from Homo sapiens pathway WP35.gpml (WP35_r139801) with a 91.0% conversion rate.
Classified as: G protein mediated signaling pathway via Galphas family; G protein mediated signaling pathway via Galphai family; G protein mediated signaling pathway; G protein mediated signaling pathway via Galphaq family; G protein mediated signaling pathway via Galpha12/Galpha13 family

G proteins, short for guanine nucleotide-binding proteins, are a family of proteins involved in second messenger cascades.
G proteins are so called because they function as "molecular switches". They alternate from 'inactive' guanosine diphosphate (GDP) to 'active' guanosine triphosphate (GTP), which is a binding state, and which proceeds to regulate downstream cell processes.

Source: Wikipedia

Proteins on this pathway have targeted assays available via the CPTAC Assay Portal

How the pathway is wired:
- (GNAS, GNAL) leads to (ADCY3, ADCY5, ADCY4, ADCY6, ADCY2, ADCY9, ADCY1, ADCY8, ADCY7)
- (ADCY3, ADCY5, ADCY4, ADCY6, ADCY2, ADCY9, ADCY1, ADCY8, ADCY7) leads to cAMP
- cAMP leads to (PRKAR2B, PRKAR1B, PRKAR1A, PRKACB, PRKAR2A, PRKACA, PRKACG)
- (PRKAR2B, PRKAR1B, PRKAR1A, PRKACB, PRKAR2A, PRKACA, PRKACG) leads to Transcription (dashed line)
- (GNAO1, GNAZ, GNAI1, GNAI3, GNAI2) inhibits (ADCY3, ADCY5, ADCY4, ADCY6, ADCY2, ADCY9, ADCY1, ADCY8, ADCY7)
- (GNAO1, GNAZ, GNAI1, GNAI3, GNAI2) leads to KCNJ3
- (GNAQ, GNA14, GNA11, GNA15) leads to PLCB3
- PLCB3 leads to DAG (dashed line)
- PLCB3 leads to IP3
- PLCB3 leads to (RRAS, NRAS, HRAS, KRAS) (dashed line)
- DAG leads to (PRKCD, PRKCB, PRKCH, PRKD1, PRKD3, PRKCQ, PRKCE, PRKCG, PRKCA, PRKCI, PRKCZ)
- (PRKCD, PRKCB, PRKCH, PRKD1, PRKD3, PRKCQ, PRKCE, PRKCG, PRKCA, PRKCI, PRKCZ) leads to Cell response (dashed line)
- IP3 leads to ITPR1
- ITPR1 leads to Ca²⁺
- Ca²⁺ leads to (PRKCD, PRKCB, PRKCH, PRKD1, PRKD3, PRKCQ, PRKCE, PRKCG, PRKCA, PRKCI, PRKCZ)
- Ca²⁺ leads to (PPP3CC, PPP3CA)
- Ca²⁺ leads to CALM1
- (PPP3CC, PPP3CA) leads to Transcription (dashed line)
- CALM1 leads to Cell response (dashed line)
- (GNA13, GNA12) leads to ARHGEF1
- ARHGEF1 leads to RHOA
- RHOA leads to SLC9A1 (dashed line)
- SLC9A1 leads to Cytoskeletal changes (dashed line)
- cAMP phosphodiesterases inhibits cAMP

Also drawn, without a connecting line: (PDE7B, PDE4A, PDE1B, PDE4D, PDE8B, PDE1A, PDE1C, PDE8A, PDE4C, PDE4B, PDE7A); (GNB3, GNB2, GNB5, GNB1); (GNG10, GNG12, GNG11, GNG13, GNGT1, GNGT2, GNG8, GNG7, GNG5, GNG3, GNG4); (AKAP8, AKAP1, AKAP5, AKAP7, AKAP3, AKAP6, AKAP13, AKAP12, AKAP4, AKAP11, AKAP2, AKAP10, AKAP9)

Members (90): PRKAR2B, GNG10, PDE7B, ADCY3, ADCY5, GNG12, GNG11, AKAP8, PPP3CC, AKAP1, PRKAR1B, GNAS, PRKCD, GNB3, PDE4A, PDE1B, GNAQ, GNAO1, PDE4D, PRKCB, RRAS, GNA14, AKAP5, GNAZ, ADCY4, PDE8B, NRAS, GNG13, GNGT1, GNB2, PRKAR1A, GNA11, PRKCH, PPP3CA, GNAI1, CALM1, PRKACB, PRKAR2A, GNB5, KCNJ3, PLCB3, AKAP7, GNA13, ADCY6, AKAP3, PDE1A, PDE1C, ADCY2, GNAL, PRKD1, PRKD3, ADCY9, AKAP6, ADCY1, AKAP13, GNA15, PDE8A, AKAP12, RHOA, AKAP4, GNAI3, AKAP11, GNGT2, PRKCQ, PDE4C, GNG8, PRKCE, GNG7, PRKCG, GNB1, PRKCA, PRKCI, GNG5, GNG3, HRAS, PRKCZ, ARHGEF1, AKAP10, ADCY8, ADCY7, PRKACA, PDE4B, KRAS, PDE7A, AKAP9, GNG4, GNA12, ITPR1, SLC9A1, GNAI2

Compounds: IP3 (HMDB0001143), Ca²⁺ (HMDB0000464), DAG (KEGG Compound C00165), cAMP (HMDB0000058)

Diagram labels: G12/13; G beta; AKAPs; G gamma; Adenylate cyclases; Protein kinase C; Phosphatase 2B; Protein kinase A
References:
- Stryer L et al. (1986) G proteins: a family of signal transducers. Annu Rev Cell Biol. PMID 3103658
- Neves SR et al. (2002) G protein pathways. Science. PMID 12040175